Regulon: BnaC06g08330D targets
Species: Brassica napus
Database: PlantRegMap
Method: promoter motif matches that lie in conserved elements or pass the FunTFBS conservation filter

Targets with a functional binding site (FunTFBS) (147):
BnaA01g06750D, BnaA01g07910D, BnaA01g25510D, BnaA01g31400D, BnaA01g31410D, BnaA02g02420D, BnaA02g12320D, BnaA02g16200D, BnaA02g22470D, BnaA02g24690D, BnaA02g24700D, BnaA02g32320D, BnaA03g14010D, BnaA03g14260D, BnaA03g16860D, BnaA03g17730D, BnaA03g24010D, BnaA03g28400D, BnaA03g34440D, BNAA03G46470D, BnaA03g50740D, BnaA03g53070D, BnaA03g53360D, BnaA04g12570D, BnaA04g21770D,
BnaA04g26090D, BnaA05g04720D, BnaA05g09770D, BnaA05g11950D, BnaA05g12720D, BnaA05g30950D, BnaA05g33230D, BnaA05g35910D, BnaA05g36390D, BnaA06g00400D, BnaA06g08370D, BnaA06g19810D, BnaA06g34220D, BnaA07g25510D, BnaA07g26880D, BnaA07g29360D, BnaA08g02750D, BnaA08g02980D, BnaA08g05620D, BnaA08g10850D, BnaA08g20870D, BnaA08g28680D, BnaA08g28690D, BnaA08g31560D, BnaA09g02810D,
BnaA09g08050D, BnaA09g08060D, BnaA09g08410D, BnaA09g18190D, BnaA09g23770D, BnaA09g30660D, BnaA09g33290D, BnaA09g37520D, BnaA09g43530D, BnaA09g49190D, BnaA09g49210D, BnaA09g51520D, BnaA09g55460D, BnaA10g13820D, BnaA10g19920D, BnaA10g26640D, BnaAnng08250D, BnaAnng10640D, BnaAnng20290D, BnaAnng23670D, BnaAnng24120D, BnaAnng26460D, BnaAnng36260D, BnaC01g08130D, BnaC01g31410D,
BnaC01g32570D, BnaC01g43920D, BnaC02g21680D, BnaC02g23390D, BnaC02g32640D, BnaC02g38190D, BnaC03g01140D, BNAC03G02910D, BnaC03g21250D, BnaC03g25260D, BnaC03g26690D, BnaC03g33530D, BnaC03g34040D, BnaC03g39650D, BnaC03g51370D, BnaC03g53780D, BnaC04g00480D, BnaC04g01670D, BnaC04g14330D, BnaC04g41130D, BnaC04g43200D, BnaC04g45620D, BnaC04g49280D, BnaC04g49300D, BnaC04g54790D,
BnaC05g03400D, BnaC05g06390D, BnaC05g16860D, BnaC05g17710D, BnaC05g25830D, BnaC05g45430D, BnaC06g04830D, BnaC06g08930D, BnaC06g27300D, BnaC06g29320D, BnaC06g32560D, BnaC06g39130D, BnaC07g26080D, BnaC07g29740D, BNAC07G38740D, BnaC07g42500D, BnaC07g45790D, BnaC07g49040D, BnaC08g01850D, BnaC08g03290D, BNAC08G05180D, BnaC08g16440D, BnaC08g25400D, BnaC08g30320D, BnaC08g31420D,
BnaC08g31670D, BnaC08g43510D, BnaC09g08230D, BnaC09g08240D, BnaC09g08710D, BnaC09g19660D, BnaC09g36370D, BnaCnng00590D, BnaCnng02900D, BnaCnng06060D, BnaCnng08900D, BNACNNG09480D, BnaCnng10850D, BnaCnng13770D, BnaCnng28470D, BnaCnng31030D, BnaCnng35780D, BnaCnng36970D, BnaCnng51520D, BnaCnng59540D, BnaCnng60720D, BnaCnng60950D
